ecModel_batch_improved (Yeast-Species-GEMs, ec_Eremothecium_sinecaudum_GEM): Thiamine metabolism
Organism: Eremothecium sinecaudum
10 reactions and 6 genes.

- 5-(2-hydroxyethyl)-4-methylthiazole + ATP -> 4-methyl-5-(2-phosphonooxyethyl)thiazole + ADP + H+ in the cytoplasm. hydroxyethylthiazole kinase (EC 2.5.1.3, 2.7.1.50), encoded by A0A0X8HTX7_9SACH.
- 4-amino-2-methyl-5-diphosphomethylpyrimidine + 4-methyl-5-(2-phosphonooxyethyl)thiazole + H+ -> diphosphate + TMP in the cytoplasm. thiamine-phosphate diphosphorylase (EC 2.5.1.3, 2.7.1.50), encoded by A0A0X8HTX7_9SACH.
- 4-amino-5-hydroxymethyl-2-methylpyrimidine + ATP -> 4-amino-2-methyl-5-phosphomethylpyrimidine + ADP + H+ in the cytoplasm. hydroxymethylpyrimidine kinase (ATP) (EC 2.7.1.49, 2.7.4.7), encoded by A0A120K176_9SACH.
- 4-amino-2-methyl-5-phosphomethylpyrimidine + ATP -> 4-amino-2-methyl-5-diphosphomethylpyrimidine + ADP in the cytoplasm. phosphomethylpyrimidine kinase (EC 2.7.1.49, 2.7.4.7), encoded by A0A120K176_9SACH.
- AMP + ATP -> pmet_r_0148 in the cytoplasm. adenylate kinase (arm), encoded by A0A0X8HV61_9SACH or ADK1 [A0A0X8HWX9_9SACH].
- pmet_r_0148 + 5.5556e-06 prot_A0A0X8HV61 -> 2 ADP in the cytoplasm. adenylate kinase (No1), encoded by A0A0X8HV61_9SACH.
- pmet_r_0148 + 5.5556e-06 prot_A0A0X8HWX9 -> 2 ADP in the cytoplasm. adenylate kinase (No2), encoded by ADK1 [A0A0X8HWX9_9SACH].
- 7,8-dihydroneopterin 3'-triphosphate + 3 H2O + 1.2346e-07 prot_A0A0X8HVP1 -> 7,8-dihydroneopterin + 2 H+ + 3 phosphate in the cytoplasm. alkaline phosphatase (dihydroneopterin) (No1), encoded by A0A0X8HVP1_9SACH.
- ATP + thiamine + 0.0040258 prot_A0A0X8HTT4 -> AMP + H+ + TDP in the cytoplasm. thiamine diphosphokinase (No1), encoded by A0A0X8HTT4_9SACH.
- ATP + TDP + 0.0040258 prot_A0A0X8HTT4 -> ADP + thiamine(1+) triphosphate(4-) in the cytoplasm. thiamine-diphosphate kinase (No1), encoded by A0A0X8HTT4_9SACH.

Genes: A0A0X8HTX7_9SACH, A0A120K176_9SACH, A0A0X8HV61_9SACH, ADK1, A0A0X8HVP1_9SACH, A0A0X8HTT4_9SACH